Oxidative phosphorylation in Azohydromonas caseinilytica

Class: Energy metabolism. Proteins placed by automatic annotation (unreviewed entries).

Member: cytochrome-c oxidase (EC 7.1.1.9). Genes: ctaD (HHL10_02975, A0A848F2P5), ctaD (HHL10_09070, A0A848F7I7), ccoN (HHL10_10790, A0A848F7X5), ctaD (HHL10_23310, A0A848FET4)
  4 Fe(II)-[cytochrome c] + O2 + 8 H(+)(in) = 4 Fe(III)-[cytochrome c] + 2 H2O + 4 H(+)(out) [RHEA:11436]
Other members. Genes: ccoP (HHL10_10775, A0A848FAJ1)
